One subsystem of AGORA2 Bacteroides nordii ERR2221135, a genome-scale metabolic model of Bacteroides nordii ERR2221135, version 2.01: 10 reactions and 13 genes.

- L-alanine + H2O + NAD+ ⇌ H+ + NADH + Ammonium + Pyruvate in the cytosol. Alanine dehydrogenase (EC 1.4.1.1), encoded by ERR2221135.contigs.RAST.CDS.3883.
- L-alanine ⇌ D-alanine in the cytosol. Alanine Racemase (EC 5.1.1.1), encoded by ERR2221135.contigs.RAST.CDS.1838.
- 2 D-alanine + ATP → ADP + D-Alanyl-D-alanine + H+ + phosphate in the cytosol. D-alanine--D-alanine ligase (EC 6.3.2.4), no gene assigned.
- N(omega)-(L-Arginino)succinate ⇌ L-arginine + Fumarate in the cytosol. Argininosuccinate Lyase (EC 4.3.2.1), encoded by ERR2221135.contigs.RAST.CDS.3383.
- L-aspartate + ATP + L-citrulline → AMP + N(omega)-(L-Arginino)succinate + H+ + Diphosphate in the cytosol. Argininosuccinate Synthase (EC 6.3.4.5), encoded by ERR2221135.contigs.RAST.CDS.3413.
- L-aspartate + ATP + L-glutamine + H2O → AMP + L-asparagine + L-glutamate + H+ + Diphosphate in the cytosol. Asparagine Synthase (Glutamine-Hydrolysing) (EC 6.3.5.4), encoded by ERR2221135.contigs.RAST.CDS.352.
- L-asparagine + H2O → L-aspartate + Ammonium in the cytosol. L-Asparagine Amidohydrolase / Cyanoamino Acid Metabolism / Nitrogen Metabolism Ec:3.5.1.1 Ec:3.5.1.38, encoded by ERR2221135.contigs.RAST.CDS.2878.
- L-aspartate + ATP + Ammonium → AMP + L-asparagine + H+ + Diphosphate in the cytosol. asparagine synthetase (EC 6.3.1.1), encoded by ERR2221135.contigs.RAST.CDS.1472.
- L-aspartate → Fumarate + Ammonium in the cytosol. L-aspartase (EC 4.3.1.1), encoded by ERR2221135.contigs.RAST.CDS.2876.
- 2-Oxoglutarate + L-aspartate ⇌ L-glutamate + Oxaloacetate in the cytosol. Aspartate Transaminase (EC 2.6.1.1), encoded by ERR2221135.contigs.RAST.CDS.2741 or ERR2221135.contigs.RAST.CDS.3818 or ERR2221135.contigs.RAST.CDS.2220 or ERR2221135.contigs.RAST.CDS.2781 or ERR2221135.contigs.RAST.CDS.4366.

Subsystem: Alanine and aspartate metabolism